# Terpenoid backbone biosynthesis - Amygdalobacter indicium
KEGG pathway aim00900
Organism: Amygdalobacter indicium (Prokaryotes > Bacteria > Clostridia > Amygdalobacter)
Derived from the reference map by orthology, which does not show that the pathway is active here.
Class: Metabolism > Metabolism of terpenoids and polyketides

Terpenoids, also known as isoprenoids, are a large class of natural products consisting of isoprene (C5) units. There are two biosynthetic pathways, the mevalonate pathway and the non-mevalonate pathway or the MEP/DOXP pathway, for the terpenoid building blocks: isopentenyl diphosphate (IPP) and dimethylallyl diphosphate (DMAPP). The action of prenyltransferases then generates higher-order building blocks: geranyl diphosphate (GPP), farsenyl diphosphate (FPP), and geranylgeranyl diphosphate (GGPP), which are the precursors of monoterpenoids (C10), sesquiterpenoids (C15), and diterpenoids (C20), respectively. Condensation of these building blocks gives rise to the precursors of sterols (C30) and carotenoids (C40). The MEP/DOXP pathway is absent in higher animals and fungi, but in green plants the MEP/DOXP and mevalonate pathways co-exist in separate cellular compartments. The MEP/DOXP pathway, operating in the plastids, is responsible for the formation of essential oil monoterpenes and linalyl acetate, some sesquiterpenes, diterpenes, and carotenoids and phytol. The mevalonate pathway, operating in the cytosol, gives rise to triterpenes, sterols, and most sesquiterpenes.

C5 isoprenoid biosynthesis, non-mevalonate pathway (module M00096, partly present)
1. D-Glyceraldehyde 3-phosphate + Pyruvate <=> 1-Deoxy-D-xylulose 5-phosphate. Pyruvate + D-Glyceraldehyde 3-phosphate <=> 1-Deoxy-D-xylulose 5-phosphate + CO2 (R05636, EC 2.2.1.7). Catalysed by 1-deoxy-D-xylulose-5-phosphate synthase: dxs (PYS61_06530).
2. 1-Deoxy-D-xylulose 5-phosphate => 2-C-Methyl-D-erythritol 4-phosphate. 2-C-Methyl-D-erythritol 4-phosphate + NADP+ <=> 1-Deoxy-D-xylulose 5-phosphate + NADPH + H+ (R05688, EC 1.1.1.267). Catalysed by 1-deoxy-D-xylulose-5-phosphate reductoisomerase: dxr (PYS61_05090).
3. 2-C-Methyl-D-erythritol 4-phosphate => 4-(Cytidine 5'-diphospho)-2-C-methyl-D-erythritol. 2-C-Methyl-D-erythritol 4-phosphate + CTP <=> 4-(Cytidine 5'-diphospho)-2-C-methyl-D-erythritol + Diphosphate (R05633, EC 2.7.7.60). Catalysed by 2-C-methyl-D-erythritol 4-phosphate cytidylyltransferase: PYS61_03280.
4. 4-(Cytidine 5'-diphospho)-2-C-methyl-D-erythritol => 2-Phospho-4-(cytidine 5'-diphospho)-2-C-methyl-D-erythritol. Reaction R05634. No gene is listed for this step.
5. 2-Phospho-4-(cytidine 5'-diphospho)-2-C-methyl-D-erythritol => 2-C-Methyl-D-erythritol 2,4-cyclodiphosphate. 2-Phospho-4-(cytidine 5'-diphospho)-2-C-methyl-D-erythritol <=> 2-C-Methyl-D-erythritol 2,4-cyclodiphosphate + CMP (R05637, EC 4.6.1.12). Catalysed by 2-C-methyl-D-erythritol 2,4-cyclodiphosphate synthase: PYS61_03270.
6. 2-C-Methyl-D-erythritol 2,4-cyclodiphosphate => 1-Hydroxy-2-methyl-2-butenyl 4-diphosphate. 2-C-Methyl-D-erythritol 2,4-cyclodiphosphate + 2 Reduced ferredoxin <=> 1-Hydroxy-2-methyl-2-butenyl 4-diphosphate + H2O + 2 Oxidized ferredoxin (R08689, EC 1.17.7.1). Catalysed by (E)-4-hydroxy-3-methylbut-2-enyl-diphosphate synthase: ispG (PYS61_05100). Alternatively: 1-Hydroxy-2-methyl-2-butenyl 4-diphosphate + H2O + Oxidized flavodoxin <=> 2-C-Methyl-D-erythritol 2,4-cyclodiphosphate + Reduced flavodoxin (R10859, EC 1.17.7.3). Catalysed by (E)-4-hydroxy-3-methylbut-2-enyl-diphosphate synthase: ispG.
7. 1-Hydroxy-2-methyl-2-butenyl 4-diphosphate => Isopentenyl diphosphate. 1-Hydroxy-2-methyl-2-butenyl 4-diphosphate + 2 Reduced ferredoxin + 2 H+ <=> Isopentenyl diphosphate + 2 Oxidized ferredoxin + H2O (R05884, EC 1.17.7.4). Catalysed by 4-hydroxy-3-methylbut-2-en-1-yl diphosphate reductase: PYS61_05710.
8. Isopentenyl diphosphate <=> Dimethylallyl diphosphate. Reaction R01123. No gene is listed for this step.

C10-C20 isoprenoid biosynthesis, bacteria (module M00364, partly present)
1. Dimethylallyl diphosphate + Isopentenyl diphosphate => Geranyl diphosphate. Dimethylallyl diphosphate + Isopentenyl diphosphate <=> Diphosphate + Geranyl diphosphate (R01658, EC 2.5.1.1). Catalysed by geranylgeranyl diphosphate synthase, type II: PYS61_06535.
2. Geranyl diphosphate + Isopentenyl diphosphate => trans,trans-Farnesyl diphosphate. Geranyl diphosphate + Isopentenyl diphosphate <=> Diphosphate + trans,trans-Farnesyl diphosphate (R02003, EC 2.5.1.10). Catalysed by geranylgeranyl diphosphate synthase, type II: PYS61_06535.
3. trans,trans-Farnesyl diphosphate + Isopentenyl diphosphate => Geranylgeranyl diphosphate. trans,trans-Farnesyl diphosphate + Isopentenyl diphosphate <=> Diphosphate + Geranylgeranyl diphosphate (R02061, EC 2.5.1.29). Catalysed by geranylgeranyl diphosphate synthase, type II: PYS61_06535.

Further reactions
- 1-Hydroxy-2-methyl-2-butenyl 4-diphosphate => Dimethylallyl diphosphate. Dimethylallyl diphosphate + 2 Oxidized ferredoxin + H2O <=> 1-Hydroxy-2-methyl-2-butenyl 4-diphosphate + 2 Reduced ferredoxin + 2 H+ (R08210, EC 1.17.7.4). Catalysed by 4-hydroxy-3-methylbut-2-en-1-yl diphosphate reductase: PYS61_05710.
- trans,trans-Farnesyl diphosphate => di-trans,poly-cis-Undecaprenyl diphosphate. trans,trans-Farnesyl diphosphate + 8 Isopentenyl diphosphate <=> di-trans,poly-cis-Undecaprenyl diphosphate + 8 Diphosphate (R06447, EC 2.5.1.31). Catalysed by undecaprenyl diphosphate synthase: uppS (PYS61_05080).

Compounds on the reference map, across all species
Pyruvate; Acetyl-CoA; D-Glyceraldehyde 3-phosphate; Isopentenyl diphosphate; Dimethylallyl diphosphate; Acetoacetyl-CoA; Geranyl diphosphate; Geranylgeranyl diphosphate; (S)-3-Hydroxy-3-methylglutaryl-CoA; (R)-Mevalonate; trans,trans-Farnesyl diphosphate; (R)-5-Phosphomevalonate; (2E,6E)-Farnesol; (R)-5-Diphosphomevalonate; all-trans-Hexaprenyl diphosphate; cis-1,4-Polyisoprene; 2-trans,6-trans-Farnesal; all-trans-Nonaprenyl diphosphate; all-trans-Octaprenyl diphosphate; all-trans-Heptaprenyl diphosphate; Protein C-terminal S-farnesyl-L-cysteine; di-trans,poly-cis-Undecaprenyl diphosphate; Protein C-terminal S-farnesyl-L-cysteine methyl ester; Phytyl diphosphate; ditrans,polycis-Polyprenyl diphosphate; Polyprenol; 2-C-Methyl-D-erythritol 4-phosphate; 4-(Cytidine 5'-diphospho)-2-C-methyl-D-erythritol; 2-Phospho-4-(cytidine 5'-diphospho)-2-C-methyl-D-erythritol; 1-Deoxy-D-xylulose 5-phosphate; 2-C-Methyl-D-erythritol 2,4-cyclodiphosphate; 1-Hydroxy-2-methyl-2-butenyl 4-diphosphate; Isoprene; 2-cis,6-trans-Farnesyl diphosphate; all-trans-Decaprenyl diphosphate; trans,octacis-Decaprenyl diphosphate; Farnesylcysteine; 2-cis,6-cis-Farnesyl diphosphate; tritrans,heptacis-Undecaprenyl diphosphate; trans,polycis-Polyprenyl diphosphate; S-Farnesyl protein; trans,trans-Farnesyl phosphate; Isopentenyl phosphate; (R)-Mevalonate 3-phosphate; (R)-Mevalonate 3,5-bisphosphate; trans-Anhydromevalonate 5-phosphate

Related pathways
- Glycolysis / Gluconeogenesis; Cysteine and methionine metabolism
